A KEGG organism pathway
Organism: Demequina sp. TMPB413 (Prokaryotes > Bacteria > Actinomycetota > Demequina)
Genes are placed on KEGG's reference pathway by orthology. The organism may not use every step.

Reaction sequence 1 (genes listed for only part of it):
1. CO2 + D-Ribulose 1,5-bisphosphate => 3-Phospho-D-glycerate. Reaction R00024. No gene is listed for this step.
2. 3-Phospho-D-glycerate => 3-Phospho-D-glyceroyl phosphate. ATP + 3-Phospho-D-glycerate <=> ADP + 3-Phospho-D-glyceroyl phosphate (R01512, EC 2.7.2.3). Catalysed by phosphoglycerate kinase: LGT36_005295.
3. 3-Phospho-D-glyceroyl phosphate => D-Glyceraldehyde 3-phosphate. D-Glyceraldehyde 3-phosphate + Orthophosphate + NAD+ <=> 3-Phospho-D-glyceroyl phosphate + NADH + H+ (R01061, EC 1.2.1.12, 1.2.1.59). Catalysed by glyceraldehyde 3-phosphate dehydrogenase (phosphorylating): gap (LGT36_005300); glyceraldehyde-3-phosphate dehydrogenase (NAD(P)+) (phosphorylating): LGT36_011325. Alternatively: D-Glyceraldehyde 3-phosphate + Orthophosphate + NADP+ <=> 3-Phospho-D-glyceroyl phosphate + NADPH + H+ (R01063, EC 1.2.1.59). Catalysed by glyceraldehyde-3-phosphate dehydrogenase (NAD(P)+) (phosphorylating): LGT36_011325.
4. D-Glyceraldehyde 3-phosphate <=> Glycerone phosphate (R01015, EC 5.3.1.1). Catalysed by triosephosphate isomerase (TIM): tpiA (LGT36_005290).
5. D-Glyceraldehyde 3-phosphate + Glycerone phosphate => D-Fructose 1,6-bisphosphate. D-Fructose 1,6-bisphosphate <=> Glycerone phosphate + D-Glyceraldehyde 3-phosphate (R01068, EC 4.1.2.13). Catalysed by fructose-bisphosphate aldolase, class I: LGT36_012930; fructose-bisphosphate aldolase, class II: fbaA (LGT36_010515).
6. D-Fructose 1,6-bisphosphate => D-Fructose 6-phosphate. Reaction R00762. No gene is listed for this step.
7. D-Fructose 6-phosphate + D-Glyceraldehyde 3-phosphate <=> D-Erythrose 4-phosphate + D-Xylulose 5-phosphate (R01067, EC 2.2.1.1). Catalysed by transketolase: tkt (LGT36_005250).
8. D-Erythrose 4-phosphate + Glycerone phosphate => Sedoheptulose 1,7-bisphosphate. Sedoheptulose 1,7-bisphosphate <=> Glycerone phosphate + D-Erythrose 4-phosphate (R01829, EC 4.1.2.13). Catalysed by fructose-bisphosphate aldolase, class I: LGT36_012930; fructose-bisphosphate aldolase, class II: fbaA.
9. From the product of step 7: D-Erythrose 4-phosphate + D-Fructose 6-phosphate => Sedoheptulose 7-phosphate + D-Glyceraldehyde 3-phosphate. Sedoheptulose 7-phosphate + D-Glyceraldehyde 3-phosphate <=> D-Erythrose 4-phosphate + D-Fructose 6-phosphate (R08575, EC 2.2.1.2). Catalysed by transaldolase: tal (LGT36_005925).
10. From the product of step 8: Sedoheptulose 1,7-bisphosphate => Sedoheptulose 7-phosphate. Reaction R01845. No gene is listed for this step.
11. Sedoheptulose 7-phosphate + D-Glyceraldehyde 3-phosphate <=> D-Ribose 5-phosphate + D-Xylulose 5-phosphate (R01641, EC 2.2.1.1). Catalysed by transketolase: tkt.
12. D-Ribose 5-phosphate <=> D-Ribulose 5-phosphate (R01056, EC 5.3.1.6). Catalysed by ribose 5-phosphate isomerase B: LGT36_007455.
13. From the product of step 11: D-Xylulose 5-phosphate => D-Ribulose 5-phosphate. D-Ribulose 5-phosphate <=> D-Xylulose 5-phosphate (R01529, EC 5.1.3.1). Catalysed by ribulose-phosphate 3-epimerase: rpe (LGT36_004885).
14. D-Ribulose 5-phosphate => D-Ribulose 1,5-bisphosphate. Reaction R01523. No gene is listed for this step.

Further reactions:
- Oxaloacetate => (S)-Malate. (S)-Malate + NAD+ <=> Oxaloacetate + NADH + H+ (R00342, EC 1.1.1.37). Catalysed by malate dehydrogenase: LGT36_000735.
- Pyruvate => Phosphoenolpyruvate. ATP + Pyruvate + Orthophosphate <=> AMP + Phosphoenolpyruvate + Diphosphate (R00206, EC 2.7.9.1). Catalysed by pyruvate, orthophosphate dikinase: ppdK (LGT36_005165).

Name of this pathway: Carbon fixation in photosynthetic organisms - Demequina sp. TMPB413
KEGG pathway dem00710
Class: Metabolism > Energy metabolism
